# Propanoate metabolism - Thermococcus thioreducens
KEGG pathway ttd00640
Organism: Thermococcus thioreducens (Prokaryotes > Archaea > Methanobacteriota > Thermococcus)
Derived from the reference map by orthology, which does not show that the pathway is active here.
Only part of this genome's gene assignments is listed here.
Class: Metabolism > Carbohydrate metabolism

## Propanoyl-CoA metabolism, propanoyl-CoA => succinyl-CoA (module M00741, partly present)
Step 1: Propanoyl-CoA => (S)-Methylmalonyl-CoA. Reaction R01859.
Step 2: (S)-Methylmalonyl-CoA <=> (R)-Methylmalonyl-CoA. (R)-Methylmalonyl-CoA <=> (S)-Methylmalonyl-CoA (R02765, EC 5.1.99.1). Catalysed by methylmalonyl-CoA/ethylmalonyl-CoA epimerase: A3L14_08505.
Step 3: (R)-Methylmalonyl-CoA <=> Succinyl-CoA (R00833, EC 5.4.99.2). Catalysed by methylmalonyl-CoA mutase, N-terminal domain: A3L14_08715; methylmalonyl-CoA mutase, C-terminal domain: A3L14_08515.

## Further reactions
- Propanoate <=> Propanoyl-CoA. ATP + Propanoate + CoA <=> ADP + Orthophosphate + Propanoyl-CoA (R00920, EC 6.2.1.13). Catalysed by acetate---CoA ligase (ADP-forming) subunit alpha: A3L14_00210, A3L14_08165, A3L14_08640, A3L14_09510; acetate---CoA ligase (ADP-forming) subunit beta: A3L14_03790, A3L14_08170.
- Propanoyl-CoA => 2-Oxobutanoate. 2 Oxidized ferredoxin + 2-Oxobutanoate + CoA <=> 2 Reduced ferredoxin + Propanoyl-CoA + CO2 + 2 H+ (R01199, EC 1.2.7.1). Catalysed by pyruvate ferredoxin oxidoreductase alpha subunit: porA (A3L14_10600); pyruvate ferredoxin oxidoreductase beta subunit: A3L14_10605; pyruvate ferredoxin oxidoreductase delta subunit: porD (A3L14_10595); 2-oxoisovalerate/pyruvate ferredoxin oxidoreductase gamma subunit: A3L14_10575.
- beta-Alanine <=> 3-Oxopropanoate. beta-Alanine + 2-Oxoglutarate <=> 3-Oxopropanoate + L-Glutamate (R00908, EC 2.6.1.19). Catalysed by 4-aminobutyrate aminotransferase: A3L14_00575, A3L14_04805, A3L14_11435.
